A KEGG organism pathway
Organism: Azospirillum oryzae (Prokaryotes > Bacteria > Alphaproteobacteria > Azospirillum)
Derived from the reference map by orthology, which does not show that the pathway is active here.
Only part of this genome's gene assignments is listed here.

Reactions:
* 15-cis-Phytoene => all-trans-Phytofluene. 15-cis-Phytoene + Acceptor <=> all-trans-Phytofluene + Reduced acceptor (R09692, EC 1.3.99.28, 1.3.99.29, 1.3.99.31). Catalysed by phytoene desaturase: crtI (HUE56_02800).
* all-trans-Phytofluene => all-trans-zeta-Carotene. all-trans-Phytofluene + Acceptor <=> all-trans-zeta-Carotene + Reduced acceptor (R04787, EC 1.3.99.28, 1.3.99.29, 1.3.99.31). Catalysed by phytoene desaturase: crtI.
* all-trans-zeta-Carotene => all-trans-Neurosporene. all-trans-zeta-Carotene + Reduced acceptor + Oxygen <=> all-trans-Neurosporene + 2 H2O + Acceptor (R04798, EC 1.3.99.26, 1.3.99.28, 1.3.99.31). Catalysed by phytoene desaturase: crtI.
* all-trans-Neurosporene => Lycopene. all-trans-Neurosporene + Reduced acceptor + Oxygen <=> Lycopene + Acceptor + 2 H2O (R04800, EC 1.3.99.26, 1.3.99.31). Catalysed by phytoene desaturase: crtI.
* 4,4'-Diaponeurosporen-4-al => 4,4'-Diaponeurosporenic acid. 4,4'-Diaponeurosporen-4-al + Reduced acceptor + Oxygen <=> 4,4'-Diaponeurosporenic acid + Acceptor + H2O (R09728, EC 1.2.99.-). Catalysed by diapolycopene oxygenase: crtI (HUE56_02795).
* 4,4'-Diaponeurosporene => 4,4'-Diaponeurosporenic acid. 4,4'-Diaponeurosporene + 3 Reduced acceptor + 3 Oxygen <=> 4,4'-Diaponeurosporenic acid + 3 Acceptor + 4 H2O (R07654). Catalysed by diapolycopene oxygenase: crtI.
* 4,4'-Diapolycopene => 4,4'-Diapolycopenedial. 4,4'-Diapolycopene + 4 Reduced acceptor + 4 Oxygen <=> 4,4'-Diapolycopenedial + 4 Acceptor + 6 H2O (R09671, EC 1.14.99.44). Catalysed by diapolycopene oxygenase: crtI.

Name of this pathway: Carotenoid biosynthesis - Azospirillum oryzae
KEGG pathway aoz00906
Class: Metabolism > Metabolism of terpenoids and polyketides
